N(7)-methylguanine-tRNA biosynthesis in Arenimonas composti TR7-09 = DSM 18010

Class: tRNA modification. Proteins placed by automatic annotation (unreviewed entries).

Member: tRNA (guanine(46)-N(7))-methyltransferase (EC 2.1.1.33). Genes: trmB (P873_11185, A0A091B9J1)
  guanosine(46) in tRNA + S-adenosyl-L-methionine = N(7)-methylguanosine(46) in tRNA + S-adenosyl-L-homocysteine [RHEA:42708]
